# Glycosphingolipid biosynthesis - lacto and neolacto series - Arabidopsis lyrata (lyrate rockcress)
KEGG pathway aly00601
Organism: Arabidopsis lyrata (lyrate rockcress) (Eukaryotes > Plants > Eudicots > Mustard family)
The steps and any description are KEGG's general ones. This genome's genes are matched to them by orthology.
Class: Metabolism > Glycan biosynthesis and metabolism

Reactions:
  Paragloboside => IV4Gala-nLc4-Cer. UDP-D-galactose + Paragloboside <=> UDP + IV4Gala-nLc4-Cer (R11375, EC 2.4.1.228). Catalysed by lactosylceramide 4-alpha-galactosyltransferase: 9315797, 110224139, 9317634, 9322635, 9318666, 9309087.

Compounds on the reference map, across all species:
Lc3Cer; Lc4Cer; (Gal)3 (Glc)1 (GlcNAc)1 (Cer)1; Type IB glycolipid; BLeb glycolipid; Type IA glycolipid; ALeb glycolipid; IV2Fuc-Lc4Cer; IV2Fuc,III4Fuc-Lc4Cer; Fuc-Lc4Cer; 3'-isoLM1; Fuc-3'-isoLM1; Paragloboside; IV3Gala-nLc4-Cer; Type II B antigen; Type II A antigen; IV2Fuc-nLc4Cer; III3,IV2Fuc-nLc4Cer; Gal-TypeIIA glycolipid; Type IIIH glycolipid; Type IIIA glycolipid; III3Fuc-nLc4Cer; Sialyl-6-paragloboside; Sialyl-3-paragloboside; IV3NeuAc,III3Fuc-nLc4Cer; 3',8'-LD1; nLc5Cer; nLc6Cer; nLc7Cer; nLc8Cer; VI2Fuc-nLc6; (Gal)3 (GalNAc)1 (Glc)1 (GlcNAc)2 (LFuc)1 (Cer)1; (Gal)4 (GalNAc)1 (Glc)1 (GlcNAc)2 (LFuc)1 (Cer)1; (Gal)4 (GalNAc)1 (Glc)1 (GlcNAc)2 (LFuc)2 (Cer)1; Type IIIAb; III3Fuc-nLc6Cer; (Gal)3 (Glc)1 (GlcNAc)3 (Cer)1; iso-nLc8Cer; (Gal)4 (Glc)1 (GlcNAc)3 (LFuc)2 (Cer)1; (Gal)6 (Glc)1 (GlcNAc)3 (LFuc)2 (Cer)1; (Gal)3 (Glc)1 (GlcNAc)2 (LFuc)2 (Cer)1; Trifucosyl Lewis y; (Gal)4 (Glc)1 (GlcNAc)2 (LFuc)1 (Cer)1; (Gal)4 (Glc)1 (GlcNAc)3 (LFuc)1 (Cer)1; (Gal)4 (Glc)1 (GlcNAc)3 (LFuc)2 (Cer)1; (Gal)4 (Glc)1 (GlcNAc)3 (LFuc)3 (Cer)1; VI6NeuAc-nLc6Cer; VI3NeuAc-nLc6Cer; V3Fuc-nLc6Cer; V3Fuc,III3Fuc-nLc6Cer; (Gal)3 (Glc)1 (GlcNAc)2 (LFuc)1 (Neu5Ac)1 (Cer)1; Lactosylceramide; IV4Gala-nLc4-Cer; III3,IV2Fuca,IV3GalNAca-nLc4-Cer; IV4GalNAcb-SPG ganglioside; PX2; III3,IV2Fuca,IV3Gala-nLc4-Cer

Related pathways:
  Sphingolipid metabolism
